Organism: Phyllostachys edulis
Source: MapMan bin assignment (PLAZA 5.0)

Non-photorespiratory (17):
PH02Gene31480, PH02Gene11084, PH02Gene03573, PH02Gene34985, PH02Gene41889, PH02Gene22529, PH02Gene14996, PH02Gene43439, PH02Gene28568, PH02Gene26630, PH02Gene32467, PH02Gene49462, PH02Gene00466, PH02Gene22496, PH02Gene46895, PH02Gene31547, PH02Gene41074

Cysteine (16):
PH02Gene47513, PH02Gene21533, PH02Gene51048, PH02Gene43741, PH02Gene41457, PH02Gene35059, PH02Gene21443, PH02Gene00815, PH02Gene34270, PH02Gene23609, PH02Gene25353, PH02Gene47531, PH02Gene46720, PH02Gene24196, PH02Gene01596, PH02Gene27443

Glycine (5):
PH02Gene07644, PH02Gene15041, PH02Gene27836, PH02Gene39101, PH02Gene43587

MapMan bin: Amino acid metabolism > biosynthesis > serine family
Identifier: 4.1.4
Parent bin: Amino acid metabolism > biosynthesis
Child terms with annotated genes: Amino acid metabolism > biosynthesis > serine family > non-photorespiratory serine (17); Amino acid metabolism > biosynthesis > serine family > cysteine (16); Amino acid metabolism > biosynthesis > serine family > glycine (5)
